Pathway: Carbon fixation in photosynthetic organisms - Nitratidesulfovibrio liaohensis
KEGG pathway clih00710
Organism: Nitratidesulfovibrio liaohensis (Prokaryotes > Bacteria > Thermodesulfobacteriota > Nitratidesulfovibrio)
Derived from the reference map by orthology, which does not show that the pathway is active here.
Only part of this genome's gene assignments is listed here.
Class: Metabolism > Energy metabolism

Reductive pentose phosphate cycle (Calvin cycle) (module M00165, partly present)
(1) CO2 + D-Ribulose 1,5-bisphosphate => 3-Phospho-D-glycerate. Reaction R00024.
(2) 3-Phospho-D-glycerate => 3-Phospho-D-glyceroyl phosphate. ATP + 3-Phospho-D-glycerate <=> ADP + 3-Phospho-D-glyceroyl phosphate (R01512, EC 2.7.2.3). Catalysed by phosphoglycerate kinase: KPS_001174.
(3) 3-Phospho-D-glyceroyl phosphate => D-Glyceraldehyde 3-phosphate. D-Glyceraldehyde 3-phosphate + Orthophosphate + NAD+ <=> 3-Phospho-D-glyceroyl phosphate + NADH + H+ (R01061, EC 1.2.1.12). Catalysed by glyceraldehyde 3-phosphate dehydrogenase (phosphorylating): gap (KPS_000023), gap (KPS_001718).
(4) D-Glyceraldehyde 3-phosphate <=> Glycerone phosphate (R01015, EC 5.3.1.1). Catalysed by triosephosphate isomerase (TIM): tpiA (KPS_000450).
(5) D-Glyceraldehyde 3-phosphate + Glycerone phosphate => D-Fructose 1,6-bisphosphate. D-Fructose 1,6-bisphosphate <=> Glycerone phosphate + D-Glyceraldehyde 3-phosphate (R01068, EC 4.1.2.13). Catalysed by fructose-bisphosphate aldolase, class II: fba (KPS_000024).
(6) D-Fructose 1,6-bisphosphate => D-Fructose 6-phosphate. D-Fructose 1,6-bisphosphate + H2O <=> D-Fructose 6-phosphate + Orthophosphate (R00762, EC 3.1.3.11). Catalysed by fructose-1,6-bisphosphatase II: glpX (KPS_000227); fructose-1,6-bisphosphatase I: fbp (KPS_000523).
(7) D-Fructose 6-phosphate + D-Glyceraldehyde 3-phosphate <=> D-Erythrose 4-phosphate + D-Xylulose 5-phosphate (R01067, EC 2.2.1.1). Catalysed by transketolase: tkt (KPS_001175).
(8) D-Erythrose 4-phosphate + Glycerone phosphate => Sedoheptulose 1,7-bisphosphate. Sedoheptulose 1,7-bisphosphate <=> Glycerone phosphate + D-Erythrose 4-phosphate (R01829, EC 4.1.2.13). Catalysed by fructose-bisphosphate aldolase, class II: fba.
(9) From the product of step 7: D-Erythrose 4-phosphate + D-Fructose 6-phosphate => Sedoheptulose 7-phosphate + D-Glyceraldehyde 3-phosphate. Sedoheptulose 7-phosphate + D-Glyceraldehyde 3-phosphate <=> D-Erythrose 4-phosphate + D-Fructose 6-phosphate (R08575, EC 2.2.1.2). Catalysed by transaldolase: fsa (KPS_000468).
(10) From the product of step 8: Sedoheptulose 1,7-bisphosphate => Sedoheptulose 7-phosphate. Reaction R01845.
(11) Sedoheptulose 7-phosphate + D-Glyceraldehyde 3-phosphate <=> D-Ribose 5-phosphate + D-Xylulose 5-phosphate (R01641, EC 2.2.1.1). Catalysed by transketolase: tkt.
(12) D-Ribose 5-phosphate <=> D-Ribulose 5-phosphate (R01056, EC 5.3.1.6). Catalysed by ribose 5-phosphate isomerase B: rpiB (KPS_000599).
(13) From the product of step 11: D-Xylulose 5-phosphate => D-Ribulose 5-phosphate. D-Ribulose 5-phosphate <=> D-Xylulose 5-phosphate (R01529, EC 5.1.3.1). Catalysed by ribulose-phosphate 3-epimerase: rpe (KPS_001176).
(14) D-Ribulose 5-phosphate => D-Ribulose 1,5-bisphosphate. Reaction R01523.

Further reactions
  (S)-Malate <=> Pyruvate + CO2. (S)-Malate + NADP+ <=> Pyruvate + CO2 + NADPH + H+ (R00216, EC 1.1.1.40). Catalysed by malate dehydrogenase (oxaloacetate-decarboxylating)(NADP+): KPS_001830.
